MapMan bin: Protein homeostasis > proteolysis > serine-type peptidase activities > S33-class prolyl aminopeptidase families > prolyl aminopeptidase (PAP2)
Species: Beta vulgaris subsp. vulgaris
Database: MapMan bin assignment (MapMan store resource 534)
Identifier: 19.4.2.11.2
Parent bin: Protein homeostasis > proteolysis > serine-type peptidase activities > S33-class prolyl aminopeptidase families

Genes assigned to this bin (1):
- bv1_003990_oekn
